Heme O biosynthesis in Corynebacterium callunae DSM 20147

Class: Porphyrin-containing compound metabolism. Proteins placed by automatic annotation (unreviewed entries).

Sub-pathway: heme O from protoheme
Step 1 of 1: heme o synthase (EC 2.5.1.141). Genes: ctaB (H924_07445, M1TRN8)
  heme b + (2E,6E)-farnesyl diphosphate + H2O = Fe(II)-heme o + diphosphate [RHEA:28070]
